# Phagosome - Marmota marmota marmota (Alpine marmot)
KEGG pathway mmma04145
Organism: Marmota marmota marmota (Alpine marmot) (Eukaryotes > Animals > Mammals > Rodents)
Derived from the reference map by orthology, which does not show that the pathway is active here.
Class: Cellular Processes > Transport and catabolism

Interactions and regulation (reference wiring, genes placed by orthology)
- Key: -> activation, -| inhibition, => induced expression, =| repressed expression, --- binding, -+- dissociation, ..> indirect effect, -/- lost interaction, ... state change.
- the complex of Eea1 + Rab5a/Rab5b/Rab5c --- Pik3c3
- the complex of Dync1h1 group (Dync1h1, Dync2h1, Dync1i2, Dync1i1, Dync1li2, Dync1li1) + Rab7a/Rab7b + Rilp --- the complex of Tuba1a group (Tuba1a, Tubal3, Tuba8, 107134536 [TUBA], 107138719 [TUBA], 107138722 [TUBA], 107140681 [TUBA], 107141892 [TUBA], 107148601 [TUBA], 107154571 [TUBA], 107154692 [TUBA], 107154696 [TUBA]) + Tubb1 group (Tubb1, Tubb2a, Tubb3, Tubb4a, Tubb4b, Tubb, 107134810 [TUBB], 107146111 [TUBB], 107146249 [TUBB], 107149205 [TUBB], 107159459 [TUBB])
- Tuba1a group --- Tubb1 group

Genes
- Pik3c3 (107139532): LOW QUALITY PROTEIN: phosphatidylinositol 3-kinase catalytic subunit type 3 [K00914; EC 2.7.1.137]
- Pikfyve (107138652): 1-phosphatidylinositol 3-phosphate 5-kinase isoform X4 [K00921; EC 2.7.1.150]
- Pik3cb (107143149): phosphatidylinositol 4,5-bisphosphate 3-kinase catalytic subunit beta isoform isoform X1 [K00922; EC 2.7.1.153]
- Pik3ca (107149519): phosphatidylinositol 4,5-bisphosphate 3-kinase catalytic subunit alpha isoform [K00922; EC 2.7.1.153]
- Pik3cd (107155522): phosphatidylinositol 4,5-bisphosphate 3-kinase catalytic subunit delta isoform isoform X1 [K00922; EC 2.7.1.153]
- 107138793: intestinal-type alkaline phosphatase-like [K01077; EC 3.1.3.1]
- Alpi (107138794): intestinal-type alkaline phosphatase isoform X2 [K01077; EC 3.1.3.1]
- Alpl (107142157): alkaline phosphatase, tissue-nonspecific isozyme isoform X1 [K01077; EC 3.1.3.1]
- 107145301: cathepsin G-like [K01319; EC 3.4.21.20]
- 107157229: neutrophil elastase-like [K01327; EC 3.4.21.37]
- Ctsb (107153856): cathepsin B isoform X1 [K01363; EC 3.4.22.1]
- 107154779: procathepsin L isoform X1 [K01365; EC 3.4.22.15]
- 107157617: procathepsin L [K01365; EC 3.4.22.15]
- 107157645: procathepsin L-like isoform X1 [K01365; EC 3.4.22.15]
- Ctss (107156835): cathepsin S [K01368; EC 3.4.22.27]
- Ctsk (107156833): cathepsin K isoform X1 [K01371; EC 3.4.22.38]
- Ctsd (107156903): cathepsin D [K01379; EC 3.4.23.5]
- Mmp8 (107145905): neutrophil collagenase [K01402; EC 3.4.24.34]
- Mmp9 (107136735): matrix metalloproteinase-9 [K01403; EC 3.4.24.35]
- Dnm1 (107152047): LOW QUALITY PROTEIN: dynamin-1 [K01528; EC 3.6.5.5]
- Dnm3 (125618666): dynamin-3 [K01528; EC 3.6.5.5]
- Atp6v1h (107142388): V-type H+-transporting ATPase subunit H [K02144]
- Atp6v1a (107136306): V-type proton ATPase catalytic subunit A [K02145; EC 7.1.2.2]
- Atp6v0d2 (107142302): V-type H+-transporting ATPase subunit d [K02146]
- Atp6v0d1 (107150988): V-type H+-transporting ATPase subunit d [K02146]
- Atp6v1b1 (107137189): V-type H+-transporting ATPase subunit B [K02147]
- Atp6v1b2 (107153951): V-type H+-transporting ATPase subunit B [K02147]
- Atp6v1c2 (107137500): V-type H+-transporting ATPase subunit C [K02148]
- Atp6v1c1 (107142846): V-type H+-transporting ATPase subunit C [K02148]
- Atp6v1d (107146239): V-type H+-transporting ATPase subunit D [K02149]
- Atp6v1e2 (107137117): V-type H+-transporting ATPase subunit E [K02150]
- Atp6v1e1 (107155035): V-type H+-transporting ATPase subunit E [K02150]
- Atp6v1f (107144534): V-type H+-transporting ATPase subunit F [K02151]
- Atp6v1g3 (107140382): V-type H+-transporting ATPase subunit G [K02152]
- Atp6v1g2 (107143712): V-type H+-transporting ATPase subunit G [K02152]
- Atp6v0e2 (107148959): V-type H+-transporting ATPase subunit e [K02153]
- Atp6v0a4 (107149017): V-type H+-transporting ATPase subunit a [K02154]
- Atp6v0a1 (107150568): V-type H+-transporting ATPase subunit a [K02154]
- Atp6v0a2 (107156341): V-type H+-transporting ATPase subunit a [K02154]
- Tcirg1 (107157017): V-type H+-transporting ATPase subunit a [K02154]
- 107144362: V-type H+-transporting ATPase 16kDa proteolipid subunit [K02155]
- Pik3r1 (107139438): phosphatidylinositol 3-kinase regulatory subunit alpha isoform X2 [K02649]
- Pik3r3 (107141811): phosphatidylinositol 3-kinase regulatory subunit gamma [K02649]
- Pik3r2 (107145061): phosphatidylinositol 3-kinase regulatory subunit beta [K02649]
- Atp6v0b (107141852): V-type H+-transporting ATPase 21kDa proteolipid subunit [K03661]
- 107153349: mannose-binding protein C-like [K03991]
- 107153409: mannose-binding protein C-like [K03991]
- 107154433: mannose-binding protein A-like [K03991]
- 125618504: complement receptor type 1-like isoform X1 [K04011]
- Cd14 (107141725): monocyte differentiation antigen CD14 [K04391]
- Rac1 (107155970): ras-related C3 botulinum toxin substrate 1 isoform X2 [K04392]
- Dctn1 (107154215): dynactin subunit 1 isoform X11 [K04648]
- Comp (107145362): cartilage oligomeric matrix protein [K04659]
- Thbs4 (107152318): thrombospondin-4 [K04659]
- Thbs2 (107153092): thrombospondin-2 [K04659]
- Thbs3 (107156724): thrombospondin-3 isoform X1 [K04659]
- Cftr (107144405): cystic fibrosis transmembrane conductance regulator isoform X1 [K05031; EC 5.6.1.6]
- Tlr1 (107139180): toll-like receptor 1 [K05398]
- Tap1 (107143776): antigen peptide transporter 1 isoform X1 [K05653; EC 7.4.2.14]
- Tap2 (107143777): antigen peptide transporter 2 [K05654; EC 7.4.2.14]
- 107135766: actin beta/gamma 1 [K05692]
- 107149958: actin beta/gamma 1 [K05692]
- Actb (107155983): actin, cytoplasmic 1 [K05692]
- Actg1 (107157705): actin, cytoplasmic 2 [K05692]
- 107158205: actin beta/gamma 1 [K05692]
- Itgb1 (107140415): integrin beta-1 isoform X2 [K05719]
- Syk (107157604): tyrosine-protein kinase SYK isoform X1 [K05855; EC 2.7.10.2]
- Cd36 (107144584): platelet glycoprotein 4 [K06259]
- Itgam (107146982): integrin alpha-M isoform X1 [K06461]
- 107147461: low affinity immunoglobulin gamma Fc region receptor III-A-like isoform X1 [K06463]
- Itgb2 (107136544): integrin beta-2 [K06464]
- Fcgr2a (107147464): low affinity immunoglobulin gamma Fc region receptor II-a isoform X1 [K06472]
- Itga2 (107151937): integrin alpha-2 [K06481]
- Itga5 (107148757): integrin alpha 5 [K06484]
- Itgav (107138529): integrin alpha-V isoform X1 [K06487]
- Itgb3 (107160530): integrin beta-3 [K06493]
- Cd63 (107140208): CD63 antigen [K06497]
- Fcgr1a (107156629): high affinity immunoglobulin gamma Fc receptor I isoform X1 [K06498]
- Lamp1 (107140882): lysosome-associated membrane glycoprotein 1 [K06528]
- Lamp2 (107152989): lysosome-associated membrane glycoprotein 2 isoform X1 [K06528]
- Msr1 (107142613): macrophage scavenger receptor types I and II isoform X1 [K06558]
- Pla2r1 (107136879): LOW QUALITY PROTEIN: secretory phospholipase A2 receptor [K06560]
- Mrc1 (107140391): macrophage mannose receptor 1 [K06560]
- Mrc2 (107158297): C-type mannose receptor 2 isoform X1 [K06560]
- 107157349: CD209 antigen-like protein C [K06563]
- 107157351: CD209 antigen-like protein E isoform X4 [K06563]
- 107157478: CD209 antigen-like protein E isoform X2 [K06563]
- 107157559: CD209 antigen-like protein E isoform X1 [K06563]
- 107157561: CD209 antigen-like protein C isoform X2 [K06563]
- Itgb5 (107143103): integrin beta-5 isoform X2 [K06588]
- 107134844: MHC class I antigen [K06751]
- 107143586: MHC class I antigen [K06751]
- 107143708: MHC class I antigen [K06751]
- 107143771: MHC class I antigen [K06751]
- 107160418: MHC class I antigen [K06751]
- 107160421: MHC class I antigen [K06751]
- 107160437: MHC class I antigen [K06751]
- 107160471: MHC class I antigen [K06751]
- 107160568: MHC class I antigen [K06751]
- 107160834: MHC class I antigen [K06751]
- 107160869: MHC class I antigen [K06751]
- 125617671: MHC class I antigen [K06751]
- 107143602: HLA class II histocompatibility antigen, DQ alpha 2 chain-like [K06752]
- 107143604: HLA class II histocompatibility antigen, DP beta 1 chain [K06752]
- 107143767: mamu class II histocompatibility antigen, DR alpha chain [K06752]
- 107143768: HLA class II histocompatibility antigen, DRB1 beta chain-like isoform X1 [K06752]
- 107143770: HLA class II histocompatibility antigen, DRB1 beta chain-like isoform X1 [K06752]
- 107143774: HLA class II histocompatibility antigen, DO beta chain-like isoform X1 [K06752]
- 107143780: HLA class II histocompatibility antigen, DM beta chain [K06752]
- 107143781: HLA class II histocompatibility antigen, DM alpha chain [K06752]
- 107143799: HLA class II histocompatibility antigen, DP alpha 1 chain isoform X1 [K06752]
- 107143800: HLA class II histocompatibility antigen, DO alpha chain isoform X1 [K06752]
- 107144062: HLA class II histocompatibility antigen, DQ beta 1 chain-like [K06752]
- Sec61g (107146258): protein transport protein Sec61 subunit gamma [K07342]
- 107134536: tubulin alpha [K07374]
- 107138719: tubulin alpha [K07374]
- 107138722: tubulin alpha [K07374]
- 107140681: tubulin alpha [K07374]
- 107141892: tubulin alpha [K07374]
- Tuba1a (107148600): tubulin alpha-1A chain [K07374]
- 107148601: tubulin alpha [K07374]
- Tubal3 (107150280): tubulin alpha chain-like 3 [K07374]
- 107154571: tubulin alpha [K07374]
- 107154692: tubulin alpha [K07374]
- 107154696: tubulin alpha [K07374]
- Tuba8 (107155040): tubulin alpha-8 chain isoform X1 [K07374]
- 107134810: tubulin beta [K07375]
- Tubb1 (107137659): tubulin beta-1 chain isoform X1 [K07375]
- 107146111: tubulin beta [K07375]
- 107146249: tubulin beta [K07375]
- Tubb2a (107149203): tubulin beta-2A chain [K07375]
- 107149205: tubulin beta [K07375]
- Tubb3 (107150800): tubulin beta-3 chain [K07375]
- Tubb4a (107157327): tubulin beta-4A chain [K07375]
- Tubb4b (107159219): tubulin beta-4B chain [K07375]
- 107159459: tubulin beta [K07375]
- Tubb (107160457): tubulin beta chain [K07375]
- Rab27a (107138085): ras-related protein Rab-27A isoform X1 [K07885]
- Rab27b (107139381): ras-related protein Rab-27B [K07886]
- Rab5a (107149587): ras-related protein Rab-5A isoform X1 [K07887]
- Rab5b (107140194): ras-related protein Rab-5B [K07888]
- Rab5c (107150576): ras-related protein Rab-5C [K07889]
- Rab7a (107160097): ras-related protein Rab-7a [K07897; EC 3.6.5.2]
- Rab7b (107140615): ras-related protein Rab-7b isoform X1 [K07898]
- 107150827: LOW QUALITY PROTEIN: cytochrome b-245 light chain [K08009]
- Ncf2 (107147311): neutrophil cytosol factor 2 isoform X1 [K08010]
- Ncf1 (107146581): neutrophil cytosol factor 1 [K08011]
- Ncf4 (107139890): neutrophil cytosol factor 4 isoform X9 [K08012]
- Canx (107159785): calnexin isoform X2 [K08054]
- 107141452: calreticulin [K08057]
- Calr (107145247): calreticulin [K08057]
- Pik3r4 (107143405): phosphoinositide 3-kinase regulatory subunit 4 isoform X2 [K08333; EC 2.7.11.1]
- Becn2 (107140265): beclin-2 [K08334]
- Becn1 (107150548): beclin-1 isoform X1 [K08334]
- 107135893: ubiquitin-like protein ATG12 [K08336]
- 107143343: ubiquitin-like protein ATG12 [K08336]
- Atg12 (107144646): ubiquitin-like protein ATG12 isoform X1 [K08336]
- 107150136: ubiquitin-like modifier-activating enzyme ATG7 isoform X1 [K08337]
- Atg5 (107154146): autophagy protein 5 isoform X1 [K08339]
- Gabarapl2 (107150894): gamma-aminobutyric acid receptor-associated protein-like 2 isoform X2 [K08341]
- Gabarap (107157974): gamma-aminobutyric acid receptor-associated protein isoform X1 [K08341]
- Atg4b (107138878): cysteine protease ATG4B isoform X3 [K08342; EC 3.4.22.-]
- Atg4c (107141695): cysteine protease ATG4C isoform X1 [K08342; EC 3.4.22.-]
- Atg4d (107144957): cysteine protease ATG4D [K08342; EC 3.4.22.-]
- Atg4a (107152406): cysteine protease ATG4A isoform X1 [K08342; EC 3.4.22.-]
- Atg3 (107136320): ubiquitin-like-conjugating enzyme ATG3 isoform X1 [K08343]
- Stx7 (107155471): syntaxin-7 isoform X1 [K08488]
- Stx18 (107139124): syntaxin-18 isoform X1 [K08492]
- Snap23 (107138179): synaptosomal-associated protein 23 [K08508]
- Vamp7 (107161020): vesicle-associated membrane protein 7 isoform X2 [K08515]
- 125611068: vesicle-associated membrane protein 712-like [K08515]
- Sec22b (107158602): vesicle-trafficking protein SEC22b [K08517]
- Olr1 (107145622): oxidized low-density lipoprotein receptor 1 isoform X1 [K08763]
- Sec61b (107147760): protein transport protein Sec61 subunit beta [K09481]
- Colec12 (107139603): collectin-12 [K10062]
- Colec11 (107137528): collectin-11 isoform X1 [K10066]
- 107154415: pulmonary surfactant-associated protein A-like isoform X1 [K10067]
- Sftpd (107154432): pulmonary surfactant-associated protein D isoform X1 [K10068]
- Clec7a (107145559): C-type lectin domain family 7 member A isoform X1 [K10074]
- M6pr (107159930): cation-dependent mannose-6-phosphate receptor [K10089]
- 107159234: ficolin [K10104]
- 107141269: toll-like receptor 2 [K10159]
- Tlr4 (107152144): toll-like receptor 4 isoform X1 [K10160]
- Tlr6 (107139181): toll-like receptor 6 isoform X1 [K10169]
- Dync1h1 (107144835): cytoplasmic dynein 1 heavy chain 1 [K10413]
- Dync2h1 (107145712): cytoplasmic dynein 2 heavy chain 1 isoform X2 [K10414]
- Dync1i2 (107136922): cytoplasmic dynein 1 intermediate chain 2 isoform X6 [K10415]
- Dync1i1 (125611360): cytoplasmic dynein 1 intermediate chain 1 isoform X1 [K10415]
- Dync1li2 (107144655): cytoplasmic dynein 1 light intermediate chain 2 [K10416]
- Dync1li1 (107145529): cytoplasmic dynein 1 light intermediate chain 1 [K10416]
- Dync2li1 (107137323): cytoplasmic dynein 2 light intermediate chain 1 [K10417]
- Dynll2 (107150410): dynein light chain 2, cytoplasmic [K10418]
- Dynll1 (107158685): dynein light chain 1, cytoplasmic [K10418]
- Dynlrb1 (107138771): dynein light chain roadblock-type 1 [K10419]
- Dynlrb2 (107150880): dynein light chain roadblock-type 2 [K10419]
- 107136224: dynein light chain Tctex-type 1-like [K10420]
- Dynlt3 (107144294): dynein light chain Tctex-type 3 [K10420]
- Dynlt1 (107153170): dynein light chain Tctex-type 1 [K10420]
- Dctn2 (107140131): dynactin subunit 2 isoform X3 [K10424]
- Dctn3 (107147836): dynactin subunit 3 isoform X1 [K10425]
- Dctn4 (107142840): dynactin subunit 4 isoform X2 [K10426]
- Dctn5 (107146869): dynactin subunit 5 isoform X1 [K10427]
- Dctn6 (107155357): dynactin subunit 6 isoform X1 [K10428]
- 107156464: dynactin 6 [K10428]
- Map1lc3a (107134511): microtubule-associated proteins 1A/1B light chain 3A [K10435]
- Map1lc3c (107140355): microtubule-associated proteins 1A/1B light chain 3C [K10435]
- Map1lc3b (107151029): microtubule-associated proteins 1A/1B light chain 3B [K10435]
- 107151330: LOW QUALITY PROTEIN: microtubule-associated proteins 1A\/1B light chain 3B-like [K10435]
- Mpo (107150408): myeloperoxidase isoform X1 [K10789; EC 1.11.2.2]
- Sec61a2 (107150239): protein transport protein Sec61 subunit alpha isoform X1 [K10956]
- Sec61a1 (107160077): protein transport protein Sec61 subunit alpha [K10956]
- Anpep (107148428): aminopeptidase N [K11140; EC 3.4.11.2]
- Hgs (107157698): hepatocyte growth factor-regulated tyrosine kinase substrate isoform X1 [K12182]
- Eea1 (107140014): early endosome antigen 1 [K12478]
- 107147460: low affinity immunoglobulin gamma Fc region receptor II-b-like isoform X1 [K12560]
- Nos1 (107156451): LOW QUALITY PROTEIN: nitric oxide synthase, brain [K13240; EC 1.14.13.39]
- Stx4 (107146968): syntaxin-4 isoform X1 [K13502]
- Vamp2 (107158070): vesicle-associated membrane protein 2 [K13504]
- 107152561: vesicle-associated membrane protein 3-like [K13505]
- Vamp3 (107155420): vesicle-associated membrane protein 3 [K13505]
- Stx12 (107142066): syntaxin-12 [K13813]
- Coro1a (107146913): coronin-1A [K13882]
- Rilp (107155208): rab-interacting lysosomal protein isoform X1 [K13883]
- Marco (107155710): macrophage receptor MARCO isoform X1 [K13884]
- Scarb1 (107156374): scavenger receptor class B member 1 [K13885]
- 107139726: lysozyme C-like [K13915; EC 3.2.1.17]
- 107140069: lysozyme C [K13915; EC 3.2.1.17]
- 107140070: lysozyme C isoform X2 [K13915; EC 3.2.1.17]
- 107148722: lysozyme C, milk isozyme-like [K13915; EC 3.2.1.17]
- Actr1a (107149838): alpha-centractin [K16575]
- Actr1b (107154121): beta-centractin [K16575]
- Actr10 (107138311): actin-related protein 10 isoform X1 [K16576]
- Thbs1 (107138240): thrombospondin-1 isoform X1 [K16857]
- Ltf (107145416): lactotransferrin [K17283; EC 3.4.21.-]
- Atg16l1 (107138808): autophagy-related protein 16-1 isoform X1 [K17890]
- Rubcn (107143197): run domain Beclin-1-interacting and cysteine-rich domain-containing protein isoform X1 [K19330]
- Rabgef1 (107147014): rab5 GDP\/GTP exchange factor isoform X1 [K20131]
- Osbpl2 (107136376): oxysterol-binding protein-related protein 2 isoform X1 [K20174]
- Osbpl1a (107139574): oxysterol-binding protein-related protein 1 isoform X2 [K20174]
- Vps11 (107145788): vacuolar protein sorting-associated protein 11 homolog isoform X1 [K20179]
- Vps16 (107139413): vacuolar protein sorting-associated protein 16 homolog isoform X1 [K20180]
- Vps18 (107138213): vacuolar protein sorting-associated protein 18 homolog [K20181]
- Vps33a (107156403): vacuolar protein sorting-associated protein 33A [K20182]
- Vps39 (107138187): vam6\/Vps39-like protein isoform X1 [K20183]
- Vps41 (107146190): vacuolar protein sorting-associated protein 41 homolog isoform X1 [K20184]
- Mon1a (107143466): vacuolar fusion protein MON1 homolog A isoform X1 [K20195]
- Mon1b (107150890): vacuolar fusion protein MON1 homolog B [K20195]
- Atg16l2 (107135545): protein Atg16l2 isoform X3 [K20868]
- Lcn2 (107152050): lipocalin 2 [K21129]
- Cybb (107144192): LOW QUALITY PROTEIN: cytochrome b-245 heavy chain [K21421; EC 1.-.-.-]
- Hvcn1 (107156434): voltage-gated hydrogen channel 1 isoform X1 [K22644]
- Dnm2 (107144958): dynamin-2 [K23484; EC 3.6.5.5]
- 107157981: bactericidal permeability-increasing protein [K25374]
- Timd4 (107148080): T-cell immunoglobulin and mucin domain-containing protein 4 [K26936]
- Ccz1 (107155961): vacuolar fusion protein CCZ1 homolog [K27045]
- Gapvd1 (107152088): GTPase-activating protein and VPS9 domain-containing protein 1 isoform X3 [K27566]
